Organism: Trifolium pratense
Source: MapMan bin assignment (PLAZA 5.0)

TKL kinase superfamily (493):
TPR.G26339, TPR.G12355, TPR.G12427, TPR.G28430, TPR.G29564, TPR.G14877, TPR.G5467, TPR.G39140, TPR.G36780, TPR.G40453, TPR.G11765, TPR.G32880, TPR.G3123, TPR.G5687, TPR.G2960, TPR.G33249, TPR.G14470, TPR.G20081, TPR.G18067, TPR.G13707, TPR.G6791, TPR.G25135, TPR.G16609, TPR.G17246, TPR.G24359,
TPR.G15752, TPR.G16766, TPR.G25361, TPR.G6368, TPR.G20641, TPR.G38914, TPR.G38934, TPR.G14896, TPR.G16926, TPR.G22675, TPR.G12086, TPR.G40110, TPR.G24860, TPR.G30160, TPR.G13713, TPR.G7959, TPR.G13751, TPR.G30553, TPR.G22271, TPR.G31968, TPR.G13406, TPR.G33914, TPR.G3537, TPR.G36976, TPR.G29234,
TPR.G4676, TPR.G15671, TPR.G6619, TPR.G11617, TPR.G20389, TPR.G6358, TPR.G30562, TPR.G3252, TPR.G1643, TPR.G32236, TPR.G17193, TPR.G38876, TPR.G13154, TPR.G24763, TPR.G16688, TPR.G6422, TPR.G39733, TPR.G15754, TPR.G37446, TPR.G6434, TPR.G4247, TPR.G17623, TPR.G31947, TPR.G24928, TPR.G34223,
TPR.G8912, TPR.G29865, TPR.G25482, TPR.G38920, TPR.G8967, TPR.G13137, TPR.G6628, TPR.G22963, TPR.G28765, TPR.G23883, TPR.G32921, TPR.G35127, TPR.G14332, TPR.G6713, TPR.G4892, TPR.G6849, TPR.G9374, TPR.G2034, TPR.G14515, TPR.G4699, TPR.G33398, TPR.G37227, TPR.G33348, TPR.G3836, TPR.G13977,
TPR.G9480, TPR.G34482, TPR.G14468, TPR.G23094, TPR.G7620, TPR.G3407, TPR.G30930, TPR.G37876, TPR.G13898, TPR.G17406, TPR.G12749, TPR.G4214, TPR.G39144, TPR.G22481, TPR.G29494, TPR.G5675, TPR.G15101, TPR.G35569, TPR.G21180, TPR.G16020, TPR.G6632, TPR.G32908, TPR.G6469, TPR.G32357, TPR.G12130,
TPR.G23070, TPR.G14614, TPR.G16891, TPR.G19685, TPR.G1969, TPR.G24827, TPR.G11242, TPR.G22873, TPR.G6526, TPR.G4248, TPR.G9492, TPR.G4897, TPR.G34462, TPR.G37505, TPR.G36738, TPR.G28684, TPR.G6403, TPR.G37458, TPR.G15422, TPR.G30029, TPR.G27396, TPR.G18064, TPR.G37466, TPR.G22267, TPR.G4033,
TPR.G12951, TPR.G28862, TPR.G16472, TPR.G24870, TPR.G1679, TPR.G11211, TPR.G21974, TPR.G6137, TPR.G13076, TPR.G24954, TPR.G31776, TPR.G20066, TPR.G30882, TPR.G30895, TPR.G16355, TPR.G33872, TPR.G28152, TPR.G19165, TPR.G4279, TPR.G10317, TPR.G10395, TPR.G9292, TPR.G7756, TPR.G9987, TPR.G32593,
TPR.G37048, TPR.G35953, TPR.G20768, TPR.G8832, TPR.G1119, TPR.G16871, TPR.G7036, TPR.G31170, TPR.G32757, TPR.G17431, TPR.G21352, TPR.G32027, TPR.G6529, TPR.G36593, TPR.G8303, TPR.G3736, TPR.G11938, TPR.G24994, TPR.G19153, TPR.G15663, TPR.G18769, TPR.G7545, TPR.G26591, TPR.G14889, TPR.G5447,
TPR.G38365, TPR.G30082, TPR.G6500, TPR.G26518, TPR.G4078, TPR.G21127, TPR.G5113, TPR.G2439, TPR.G21201, TPR.G13086, TPR.G34233, TPR.G20731, TPR.G23797, TPR.G1716, TPR.G13930, TPR.G13902, TPR.G35640, TPR.G19309, TPR.G38191, TPR.G38281, TPR.G23886, TPR.G19596, TPR.G8369, TPR.G17278, TPR.G14514,
TPR.G30031, TPR.G34825, TPR.G21148, TPR.G12416, TPR.G34827, TPR.G4273, TPR.G38116, TPR.G6470, TPR.G13049, TPR.G15940, TPR.G7609, TPR.G29559, TPR.G4, TPR.G35171, TPR.G3892, TPR.G21338, TPR.G24116, TPR.G28659, TPR.G4487, TPR.G22806, TPR.G30041, TPR.G37712, TPR.G2402, TPR.G38207, TPR.G12642,
TPR.G31787, TPR.G2728, TPR.G13711, TPR.G1122, TPR.G15984, TPR.G6447, TPR.G30273, TPR.G28873, TPR.G8106, TPR.G9395, TPR.G27014, TPR.G4444, TPR.G26789, TPR.G17272, TPR.G3078, TPR.G18066, TPR.G31155, TPR.G5517, TPR.G23845, TPR.G21145, TPR.G11490, TPR.G9474, TPR.G6967, TPR.G14593, TPR.G14128,
TPR.G16898, TPR.G34500, TPR.G36547, TPR.G34243, TPR.G21813, TPR.G32353, TPR.G36909, TPR.G6206, TPR.G30070, TPR.G32103, TPR.G6451, TPR.G28571, TPR.G26524, TPR.G12656, TPR.G31255, TPR.G16899, TPR.G12381, TPR.G30559, TPR.G12651, TPR.G26526, TPR.G9784, TPR.G18642, TPR.G37353, TPR.G38785, TPR.G6143,
TPR.G17136, TPR.G8344, TPR.G21345, TPR.G5345, TPR.G16510, TPR.G6912, TPR.G15850, TPR.G7532, TPR.G1917, TPR.G12515, TPR.G30753, TPR.G18455, TPR.G30294, TPR.G26433, TPR.G16469, TPR.G13171, TPR.G38834, TPR.G1858, TPR.G33538, TPR.G34184, TPR.G14888, TPR.G26801, TPR.G38134, TPR.G13017, TPR.G3640,
TPR.G24393, TPR.G2293, TPR.G15985, TPR.G38356, TPR.G24739, TPR.G38402, TPR.G13769, TPR.G5218, TPR.G25488, TPR.G26736, TPR.G39108, TPR.G12469, TPR.G12319, TPR.G17954, TPR.G37119, TPR.G26531, TPR.G30040, TPR.G12258, TPR.G35539, TPR.G1903, TPR.G20721, TPR.G12988, TPR.G31829, TPR.G6369, TPR.G15385,
TPR.G14463, TPR.G26949, TPR.G34476, TPR.G26355, TPR.G40087, TPR.G20571, TPR.G12948, TPR.G31735, TPR.G28216, TPR.G29819, TPR.G6181, TPR.G35620, TPR.G38749, TPR.G30515, TPR.G4824, TPR.G15345, TPR.G13133, TPR.G13026, TPR.G1507, TPR.G14137, TPR.G33847, TPR.G22295, TPR.G25017, TPR.G10003, TPR.G13820,
TPR.G5838, TPR.G30861, TPR.G22608, TPR.G20646, TPR.G19875, TPR.G26942, TPR.G11618, TPR.G38491, TPR.G10149, TPR.G2659, TPR.G29836, TPR.G16938, TPR.G34296, TPR.G31669, TPR.G37468, TPR.G15811, TPR.G26012, TPR.G4864, TPR.G35659, TPR.G6940, TPR.G24506, TPR.G32333, TPR.G5496, TPR.G2016, TPR.G34829,
TPR.G25475, TPR.G31362, TPR.G32619, TPR.G25428, TPR.G24715, TPR.G12552, TPR.G36036, TPR.G19608, TPR.G35544, TPR.G24829, TPR.G5313, TPR.G15946, TPR.G24777, TPR.G17009, TPR.G7538, TPR.G3503, TPR.G9491, TPR.G37759, TPR.G10012, TPR.G22791, TPR.G26123, TPR.G26143, TPR.G12725, TPR.G24337, TPR.G11599,
TPR.G6281, TPR.G20134, TPR.G6312, TPR.G25041, TPR.G13773, TPR.G2123, TPR.G29089, TPR.G10687, TPR.G34836, TPR.G20728, TPR.G23381, TPR.G33457, TPR.G29834, TPR.G10546, TPR.G24670, TPR.G33818, TPR.G34469, TPR.G22216, TPR.G34086, TPR.G8205, TPR.G27491, TPR.G6165, TPR.G18645, TPR.G23850, TPR.G23100,
TPR.G11679, TPR.G12164, TPR.G22386, TPR.G20165, TPR.G11487, TPR.G12146, TPR.G37292, TPR.G17859, TPR.G6247, TPR.G40325, TPR.G6379, TPR.G8899, TPR.G27343, TPR.G6331, TPR.G8613, TPR.G21900, TPR.G11667, TPR.G28194, TPR.G13619, TPR.G15260, TPR.G33151, TPR.G6785, TPR.G5480, TPR.G18877, TPR.G33751,
TPR.G12769, TPR.G24043, TPR.G22419, TPR.G24313, TPR.G23276, TPR.G6718, TPR.G13366, TPR.G17886, TPR.G18827, TPR.G20084, TPR.G36436, TPR.G30709, TPR.G38514, TPR.G7738, TPR.G6744, TPR.G19800, TPR.G38384, TPR.G8482

Kinase (2):
TPR.G32138, TPR.G32121

Kinase (1):
TPR.G1625

Bifunctional kinase and mRNA endoribonuclease (2):
TPR.G13732, TPR.G33891

Kinase (2):
TPR.G12241, TPR.G2054

Kinase (6):
TPR.G19093, TPR.G22786, TPR.G25692, TPR.G30946, TPR.G3887, TPR.G4651

Kinase (1):
TPR.G34140

Kinase (2):
TPR.G22340 TPR.G8515

Kinase (5):
TPR.G1487, TPR.G30271, TPR.G19134, TPR.G32523, TPR.G18715

Kinase (1):
TPR.G31000

Kinase (1):
TPR.G9637

STE kinase superfamily (45):
TPR.G11155, TPR.G11357, TPR.G12830, TPR.G13449, TPR.G14073, TPR.G15066, TPR.G15920, TPR.G18098, TPR.G18738, TPR.G19076, TPR.G1938, TPR.G20744, TPR.G22311, TPR.G2279, TPR.G22976, TPR.G24885, TPR.G25736, TPR.G26067, TPR.G26928, TPR.G27015, TPR.G30428, TPR.G31712, TPR.G32329, TPR.G32940, TPR.G32960,
TPR.G33178, TPR.G33489, TPR.G34818, TPR.G35604, TPR.G37347, TPR.G37370, TPR.G38762, TPR.G38829, TPR.G4170, TPR.G4622, TPR.G4972, TPR.G5075, TPR.G5477, TPR.G5513, TPR.G6550, TPR.G7007, TPR.G7117, TPR.G7967, TPR.G8089, TPR.G9468

Kinase (1):
TPR.G13298

Atypical kinase (4):
TPR.G21069 TPR.G23280 TPR.G2433 TPR.G4936

Atypical kinase (19):
TPR.G33928, TPR.G39128, TPR.G3030, TPR.G35695, TPR.G16178, TPR.G1053, TPR.G13196, TPR.G11291, TPR.G12030, TPR.G37534, TPR.G15374, TPR.G16214, TPR.G2223, TPR.G5020, TPR.G1810, TPR.G22475, TPR.G18905, TPR.G1883, TPR.G36849

Bifunctional cGMP-dependent kinase and phosphatase (1):
TPR.G28826

Tyrosine phosphatase (PTP) superfamily (8):
TPR.G15693, TPR.G15571, TPR.G9708, TPR.G30353, TPR.G15698, TPR.G37050, TPR.G14843, TPR.G25659

Serine/threonine phosphatase superfamily (111):
TPR.G15619, TPR.G22329, TPR.G3358, TPR.G26553, TPR.G30367, TPR.G35548, TPR.G4608, TPR.G16858, TPR.G26561, TPR.G1628, TPR.G13243, TPR.G1631, TPR.G5761, TPR.G23657, TPR.G27333, TPR.G22768, TPR.G34691, TPR.G25180, TPR.G5193, TPR.G36319, TPR.G22531, TPR.G40551, TPR.G30719, TPR.G36527, TPR.G26757,
TPR.G21467, TPR.G14635, TPR.G19294, TPR.G17710, TPR.G3215, TPR.G32341, TPR.G25228, TPR.G18102, TPR.G34247, TPR.G20086, TPR.G32738, TPR.G17283, TPR.G10935, TPR.G12537, TPR.G11881, TPR.G15787, TPR.G32284, TPR.G648, TPR.G36396, TPR.G18319, TPR.G1647, TPR.G7950, TPR.G26708, TPR.G26318, TPR.G33371,
TPR.G9449, TPR.G38143, TPR.G12987, TPR.G23686, TPR.G1861, TPR.G35828, TPR.G13853, TPR.G39567, TPR.G3527, TPR.G6957, TPR.G2866, TPR.G31978, TPR.G28666, TPR.G2431, TPR.G17528, TPR.G1882, TPR.G18785, TPR.G35829, TPR.G30649, TPR.G10442, TPR.G23265, TPR.G10411, TPR.G6548, TPR.G2483, TPR.G13361,
TPR.G12970, TPR.G4172, TPR.G21014, TPR.G2896, TPR.G24240, TPR.G25844, TPR.G26278, TPR.G38864, TPR.G14483, TPR.G29139, TPR.G29023, TPR.G3023, TPR.G31798, TPR.G25700, TPR.G28114, TPR.G20733, TPR.G38910, TPR.G38880, TPR.G14019, TPR.G10109, TPR.G32111, TPR.G32294, TPR.G27113, TPR.G5093, TPR.G32837,
TPR.G35238, TPR.G10080, TPR.G1867, TPR.G33905, TPR.G3059, TPR.G22304, TPR.G19491, TPR.G22896, TPR.G16950, TPR.G6925, TPR.G36284

Aspartate phosphatase superfamily (25):
TPR.G11212, TPR.G11981, TPR.G14365, TPR.G17997, TPR.G25528, TPR.G26218, TPR.G28284, TPR.G28361, TPR.G28658, TPR.G2920, TPR.G31312, TPR.G31896, TPR.G33414, TPR.G33468, TPR.G33478, TPR.G35004, TPR.G3638, TPR.G38373, TPR.G39212, TPR.G4569, TPR.G5173, TPR.G6800, TPR.G7022, TPR.G8126, TPR.G8583

Dual-specifity phosphatase families (8):
TPR.G16084, TPR.G21586, TPR.G15503, TPR.G17665, TPR.G12812, TPR.G30535, TPR.G20112, TPR.G6284

CMGC kinase superfamily (75):
TPR.G12791, TPR.G11933, TPR.G4036, TPR.G31316, TPR.G23543, TPR.G19394, TPR.G29302, TPR.G22927, TPR.G4006, TPR.G32148, TPR.G37793, TPR.G23474, TPR.G21795, TPR.G22415, TPR.G32361, TPR.G22294, TPR.G3037, TPR.G35042, TPR.G2090, TPR.G34633, TPR.G14954, TPR.G33435, TPR.G13737, TPR.G21574, TPR.G17063,
TPR.G28921, TPR.G1367, TPR.G143, TPR.G10069, TPR.G2726, TPR.G30038, TPR.G17248, TPR.G12852, TPR.G30529, TPR.G38965, TPR.G12510, TPR.G5653, TPR.G22790, TPR.G12933, TPR.G28416, TPR.G20967, TPR.G3368, TPR.G19980, TPR.G26286, TPR.G2124, TPR.G24360, TPR.G16715, TPR.G12339, TPR.G29530, TPR.G24334,
TPR.G25740, TPR.G6102, TPR.G23882, TPR.G35605, TPR.G28995, TPR.G2992, TPR.G2997, TPR.G22968, TPR.G37501, TPR.G24268, TPR.G17025, TPR.G20127, TPR.G7861, TPR.G6652, TPR.G6121, TPR.G6474, TPR.G8018, TPR.G30019, TPR.G38410, TPR.G33896, TPR.G1520, TPR.G16473, TPR.G28726, TPR.G23481, TPR.G8626

CK kinase superfamily (19):
TPR.G1531, TPR.G30880, TPR.G24510, TPR.G9207, TPR.G24503, TPR.G32249, TPR.G5906, TPR.G6515, TPR.G35714, TPR.G28832, TPR.G10798, TPR.G10422, TPR.G9455, TPR.G15092, TPR.G1340, TPR.G21877, TPR.G7894, TPR.G25148, TPR.G23445

CAMK kinase superfamily (79):
TPR.G10576 TPR.G11142 TPR.G11308 TPR.G11312 TPR.G11355 TPR.G11565 TPR.G1226 TPR.G12890 TPR.G12944 TPR.G13768 TPR.G14622 TPR.G15553 TPR.G16021 TPR.G16095 TPR.G16277 TPR.G17404 TPR.G18198 TPR.G18495 TPR.G18635 TPR.G19015 TPR.G19024 TPR.G19163 TPR.G19216 TPR.G19587 TPR.G19816
TPR.G21231 TPR.G21968 TPR.G22323 TPR.G22477 TPR.G22938 TPR.G23098 TPR.G24410 TPR.G24691 TPR.G24971 TPR.G25025 TPR.G25286 TPR.G25729 TPR.G25742 TPR.G25758 TPR.G25762 TPR.G26174 TPR.G26191 TPR.G26400 TPR.G26487 TPR.G27051 TPR.G27340 TPR.G27342 TPR.G27794 TPR.G28701 TPR.G31099
TPR.G31152 TPR.G31227 TPR.G31419 TPR.G33182 TPR.G33467 TPR.G33619 TPR.G3387 TPR.G34252 TPR.G34417 TPR.G34446 TPR.G34800 TPR.G35898 TPR.G37033 TPR.G3739 TPR.G38370 TPR.G38915 TPR.G39185 TPR.G4367 TPR.G4448 TPR.G4693 TPR.G4954 TPR.G5240 TPR.G5296 TPR.G5985 TPR.G6262
TPR.G6302 TPR.G6691 TPR.G7805 TPR.G8820

AGC kinase superfamily (29):
TPR.G33143, TPR.G10705, TPR.G33270, TPR.G11529, TPR.G5115, TPR.G25154, TPR.G1069, TPR.G21921, TPR.G3518, TPR.G6875, TPR.G19553, TPR.G25365, TPR.G14095, TPR.G3778, TPR.G17535, TPR.G29076, TPR.G23865, TPR.G28375, TPR.G9209, TPR.G24283, TPR.G15113, TPR.G5697, TPR.G1539, TPR.G26825, TPR.G35708,
TPR.G24671, TPR.G2972, TPR.G13656, TPR.G38376

Kinase (2):
TPR.G12305, TPR.G36607

Kinase (3):
TPR.G23020, TPR.G6860, TPR.G31028

Kinase (1):
TPR.G25688

MapMan bin: Protein modification > phosphorylation
Identifier: 18.4
Parent bin: Protein modification
Child terms with annotated genes: Protein modification > phosphorylation > TKL protein kinase superfamily (493); Protein modification > phosphorylation > protein kinase (CDC7) (2); Protein modification > phosphorylation > protein kinase (Haspin) (1); Protein modification > phosphorylation > bifunctional protein kinase and mRNA endoribonuclease (IRE) (2); Protein modification > phosphorylation > protein kinase (NAK) (2); Protein modification > phosphorylation > protein kinase (NEK) (6); Protein modification > phosphorylation > protein kinase (SCY1) (1); Protein modification > phosphorylation > protein kinase (TTK) (2); Protein modification > phosphorylation > protein kinase (ULK) (5); Protein modification > phosphorylation > protein kinase (VPS15) (1); Protein modification > phosphorylation > protein kinase (WEE) (1); Protein modification > phosphorylation > STE protein kinase superfamily (45); Protein modification > phosphorylation > protein kinase (TLK) (1); Protein modification > phosphorylation > atypical protein kinase (RIO) (4); Protein modification > phosphorylation > atypical protein kinase (ABC1) (19); Protein modification > phosphorylation > bifunctional cGMP-dependent protein kinase and phosphatase (PKG) (1); Protein modification > phosphorylation > protein tyrosine phosphatase (PTP) superfamily (8); Protein modification > phosphorylation > protein serine/threonine phosphatase superfamily (111); Protein modification > phosphorylation > protein aspartate phosphatase superfamily (25); Protein modification > phosphorylation > protein dual-specifity phosphatase families (8); Protein modification > phosphorylation > CMGC protein kinase superfamily (75); Protein modification > phosphorylation > CK protein kinase superfamily (19); Protein modification > phosphorylation > CAMK protein kinase superfamily (79); Protein modification > phosphorylation > AGC protein kinase superfamily (29); Protein modification > phosphorylation > protein kinase (Aurora) (2); Protein modification > phosphorylation > protein kinase (BUB) (3); Protein modification > phosphorylation > protein kinase (BUD32) (1)
